TRNA-queuosine biosynthesis in Elizabethkingia bruuniana

Class: tRNA modification. Proteins placed by automatic annotation (unreviewed entries).

Member: tRNA-guanosine(34) preQ1 transglycosylase (EC 2.4.2.29). Genes: tgt (I6H88_04650, A0A7T7V108)
  7-aminomethyl-7-carbaguanine + guanosine(34) in tRNA = 7-aminomethyl-7-carbaguanosine(34) in tRNA + guanine [RHEA:24104]
Member: S-adenosylmethionine:tRNA ribosyltransferase-isomerase (EC 2.4.99.17). Genes: queA (I6H88_16525, A0A7T7UXH3)
  7-aminomethyl-7-carbaguanosine(34) in tRNA + S-adenosyl-L-methionine = epoxyqueuosine(34) in tRNA + adenine + L-methionine + 2 H(+) [RHEA:32155]
Member: epoxyqueuosine reductase (EC 1.17.99.6). Genes: queH (I6H88_12680, A0A7T7UW47), queG (I6H88_00635, A0A7T7ZXU3)
  epoxyqueuosine(34) in tRNA + AH2 = queuosine(34) in tRNA + A + H2O [RHEA:32159]
